Pathway: Glyoxylate and dicarboxylate metabolism - Nostoc piscinale
KEGG pathway npz00630
Organism: Nostoc piscinale (Prokaryotes > Bacteria > Cyanobacteriota > Nostoc)
Derived from the reference map by orthology, which does not show that the pathway is active here.
Only part of this genome's gene assignments is listed here.
Class: Metabolism > Carbohydrate metabolism

Reactions
* D-Ribulose 1,5-bisphosphate => 2-Phosphoglycolate + 3-Phospho-D-glycerate. D-Ribulose 1,5-bisphosphate + Oxygen <=> 3-Phospho-D-glycerate + 2-Phosphoglycolate (R03140, EC 4.1.1.39). Catalysed by ribulose-bisphosphate carboxylase large chain: rbcL (ACX27_21690); ribulose-bisphosphate carboxylase small chain: ACX27_21700.
* Glycolate + Oxygen <=> Glyoxylate + Hydrogen peroxide (R00475, EC 1.1.3.15). Catalysed by glycolate dehydrogenase FAD-binding subunit: ACX27_23930.
* Glyoxylate + L-Glutamate => 2-Oxoglutarate + Glycine. Glycine + 2-Oxoglutarate <=> Glyoxylate + L-Glutamate (R00372, EC 2.6.1.44). Catalysed by alanine-glyoxylate transaminase / serine-glyoxylate transaminase / serine-pyruvate transaminase: ACX27_27815.
* Glyoxylate => Glycine. L-Alanine + Glyoxylate <=> Pyruvate + Glycine (R00369, EC 2.6.1.44). Catalysed by alanine-glyoxylate transaminase / serine-glyoxylate transaminase / serine-pyruvate transaminase: ACX27_27815.
* Glycine => L-Serine. 5,10-Methylenetetrahydrofolate + Glycine + H2O <=> Tetrahydrofolate + L-Serine (R00945, EC 2.1.2.1). Catalysed by glycine hydroxymethyltransferase: glyA (ACX27_02050).
* L-Serine + Glyoxylate <=> Hydroxypyruvate + Glycine (R00588, EC 2.6.1.45). Catalysed by alanine-glyoxylate transaminase / serine-glyoxylate transaminase / serine-pyruvate transaminase: ACX27_27815.
* Acetyl-CoA + Oxaloacetate <=> Citrate. Citrate + CoA <=> Acetyl-CoA + H2O + Oxaloacetate (R00351, EC 2.3.3.5). Catalysed by 2-methylcitrate synthase: ACX27_03675.
* Glycolate => Glyoxylate. Glycolate + Acceptor <=> Glyoxylate + Reduced acceptor (R00476, EC 1.1.99.14). Catalysed by glycolate dehydrogenase FAD-binding subunit: ACX27_23930.
* Acetate => Acetyl-CoA. ATP + Acetate + CoA <=> AMP + Diphosphate + Acetyl-CoA (R00235, EC 6.2.1.1). Catalysed by acetyl-CoA synthetase: ACX27_11440.
